Protein modification > phosphorylation > protein kinase (NEK)
Tarenaya hassleriana, MapMan bin assignment (PLAZA 5.0)

Identifier: 18.4.14
Parent bin: Protein modification > phosphorylation

Genes assigned to this bin (9):
- THA.LOC104799564
- THA.LOC104801986
- THA.LOC104802236
- THA.LOC104803073
- THA.LOC104817900
- THA.LOC104819141
- THA.LOC104821679
- THA.LOC104823428
- THA.LOC104823754
